A KEGG organism pathway
Organism: Lutzomyia longipalpis (Eukaryotes > Animals > Insects > Diptera)
The steps and any description are KEGG's general ones. This genome's genes are matched to them by orthology.
Only part of this genome's gene assignments is listed here.

Interactions and regulation (reference wiring, genes placed by orthology)
129794833 [TGFBR1] phosphorylates Smox.
The complex of EndoA/EndoB + Cbl binds Egfr.
The complex of lqf + Eps-15 binds Egfr.
Cbl group (Cbl, Nedd4, Traf6, elgi, Smurf, Su(dx)) ubiquitinates Egfr.
Vps45 binds Rbsn-5.
Rbsn-5 binds Past1.
Past1 binds Rip11.
Rip11 binds Rab11.
Vps60 binds Vps4.
Chmp1 binds Vps4 and Vps2/CHMP2B.
Hrs binds Stam.
Mvb12 binds ALiX.

Genes
PIP5K59B (129793139): phosphatidylinositol 4-phosphate 5-kinase type-1 alpha isoform X1 [K00889; EC 2.7.1.68]
PIP4K (129796050): phosphatidylinositol 5-phosphate 4-kinase type-2 alpha [K00889; EC 2.7.1.68]
Gprk1 (129795394): beta-adrenergic-receptor kinase [K00910; EC 2.7.11.15]
Pld (129787121): phospholipase D1/2 [K01115; EC 3.1.4.4]
shi (129794984): dynamin 1/3 [K01528; EC 3.6.5.5]
Traf6 (129795386): TNF receptor-associated factor 6 [K03175; EC 2.3.2.27]
Hsc70-2 (129791974): heat shock 70 kDa protein cognate 2 [K03283]
baz (129790127): partitioning defective protein 3 [K04237]
Egfr (129794057): epidermal growth factor receptor [K04361; EC 2.7.10.1]
Cdc42 (129795845): cell division control protein 42 [K04393]
krz (129796144): beta-arrestin [K04439]
Rho1 (129790302): Ras homolog gene family, member A [K04513]
Chc (129787369): clathrin heavy chain [K04646]
129794833: TGF-beta receptor type-1-like [K04674; EC 2.7.11.30]
Smurf (129795469): E3 ubiquitin ligase SMURF1/2 [K04678; EC 2.3.2.26]
Sara (129795779): MAD, mothers against decapentaplegic interacting protein [K04679]
Stam (129790205): signal transducing adaptor molecule [K04705]
Cbl (129794227): E3 ubiquitin-protein ligase CBL [K04707; EC 2.3.2.27]
Su(dx) (129788522): NEDD4-like E3 ubiquitin-protein ligase WWP1 [K05633; EC 2.3.2.26]
Src64B (129796116): tyrosine-protein kinase Src [K05704; EC 2.7.10.2]
Arpc5 (129789975): actin related protein 2/3 complex, subunit 5 [K05754]
Arpc4 (129785907): actin related protein 2/3 complex, subunit 4 [K05755]
Arpc3A (129797178): actin related protein 2/3 complex, subunit 3 [K05756]
Arpc1 (129786685): actin related protein 2/3 complex, subunit 1A/1B [K05757]
Arpc2 (129789099): actin related protein 2/3 complex, subunit 2 [K05758]
aPKC (129794827): atypical protein kinase C iota type [K06069; EC 2.7.11.13]
par-6 (129793839): partitioning defective protein 6 [K06093]
Lerp (129791814): insulin-like growth factor 2 receptor [K06564]
Rab35 (129787901): Ras-related protein Rab-35 [K07876]
Rab5 (129789961): Ras-related protein Rab-5B [K07888]
Rab7 (129797724): Ras-related protein Rab-7A [K07897; EC 3.6.5.2]
Rab8 (129786520): Ras-related protein Rab-8A [K07901]
Rab10 (129787643): Ras-related protein Rab-10 [K07903]
Rab11 (129790295): Ras-related protein Rab-11A [K07904]
Arf79F (129795716): ADP-ribosylation factor 1/2 [K07937]
Arf102F (129790378): ADP-ribosylation factor 4 [K07939]
Arf51F (129791995): ADP-ribosylation factor 6 [K07941]
Gprk2 (129787290): G protein-coupled receptor kinase [K08291; EC 2.7.11.16]
cpa (129792673): F-actin-capping protein subunit alpha [K10364]
cpb (129789444): F-actin-capping protein subunit beta [K10365]
Khc (129788960): kinesin family member 5 (plus-end-directed kinesin ATPase) [K10396; EC 5.6.1.3]
Nedd4 (129793107): E3 ubiquitin-protein ligase NEDD4 [K10591; EC 2.3.2.26]
EndoA (129796125): endophilin-A [K11247]
EndoB (129787154): endophilin-B1 [K11248]
AP-2alpha (129788477): AP-2 complex subunit alpha [K11824]
AP-2mu (129791597): AP-2 complex subunit mu-1 [K11826]
AP-2sigma (129786173): AP-2 complex subunit sigma-1 [K11827]
Usp8 (129796545): ubiquitin carboxyl-terminal hydrolase 8 [K11839; EC 3.4.19.12]
129792487: STAM-binding protein-like A [K11866; EC 3.4.19.12]
elgi (129791944): E3 ubiquitin-protein ligase NRDP1 [K11981; EC 2.3.2.27]
Hrs (129789855): hepatocyte growth factor-regulated tyrosine kinase substrate [K12182]
TSG101 (129791600): ESCRT-I complex subunit TSG101 [K12183]
Vps28 (129793237): ESCRT-I complex subunit VPS28 [K12184]
Vps37B (129791197): vacuolar protein sorting-associated protein 37B [K12185]
Mvb12 (129797370): ESCRT-I complex subunit MVB12 [K12186]
lsn (129787838): ESCRT-II complex subunit VPS22 [K12188]
Vps25 (129786242): ESCRT-II complex subunit VPS25 [K12189]
Vps36 (129796694): ESCRT-II complex subunit VPS36 [K12190]
Vps2 (129794656): charged multivesicular body protein 2A [K12191]
CHMP2B (129785902): charged multivesicular body protein 2B [K12192]
Vps24 (129795553): charged multivesicular body protein 3 [K12193]
Vps20 (129792686): charged multivesicular body protein 6 [K12195]
Vps4 (129790272): vacuolar protein-sorting-associated protein 4 [K12196]
Chmp1 (129792820): charged multivesicular body protein 1 [K12197]
Vps60 (129793578): charged multivesicular body protein 5 [K12198]
ALiX (129786652): programmed cell death 6-interacting protein [K12200]
lqf (129793360): epsin [K12471]
Eps-15 (129794071): epidermal growth factor receptor substrate 15 [K12472]
Dab (129792075): disabled homolog 2 [K12475]
Vps45 (129789640): vacuolar protein sorting-associated protein 45 [K12479]
Rbpn-5 (129788812): Rab GTPase-binding effector protein 1 [K12480]
Rbsn-5 (129788549): rabenosyn-5 [K12481]
129797363: RUN and FYVE domain-containing protein 1/2 [K12482]
Past1 (129786307): EH domain-containing protein 1 [K12483]
Rip11 (129788733): Rab11 family-interacting protein 1/2/5 [K12484]
nuf (129794910): Rab11 family-interacting protein 3/4 [K12485]
129795613: stromal membrane-associated protein [K12486]
Git (129794083): G protein-coupled receptor kinase interactor 2 [K12487]
Asap (129791801): Arf-GAP with SH3 domain, ANK repeat and PH domain-containing protein [K12488]
CenB1A (129792518): Arf-GAP with coiled-coil, ANK repeat and PH domain-containing protein [K12489]
CenG1A (129790530): Arf-GAP with GTPase, ANK repeat and PH domain-containing protein 1/3/4/5/6/9/11 [K12491]
ArfGAP1 (129791594): ADP-ribosylation factor GTPase-activating protein 1 [K12492]
ArfGAP3 (129793582): ADP-ribosylation factor GTPase-activating protein 2/3 [K12493]
Efa6 (129786755): PH and SEC7 domain-containing protein [K12494]
Amph (129792280): amphiphysin [K12562]
129793653: charged multivesicular body protein 7 [K15053]
Arp2 (129789699): actin-related protein 2 [K17260]
Snx1 (129789678): sorting nexin-1/2 [K17917]
Snx3 (129797088): sorting nexin-3/12 [K17918]
step (129790224): cytohesin [K18441]
Sec71 (129789288): brefeldin A-inhibited guanine nucleotide-exchange protein [K18442]
garz (129795442): Golgi-specific brefeldin A-resistance guanine nucleotide exchange factor 1 [K18443]
wash (129796156): WASH complex subunit 1 [K18461]
CCDC53 (129790805): WASH complex subunit 3 [K18463]
Strump (129792786): WASH complex subunit 5 [K18464]
SWIP (129792776): WASH complex subunit 4 [K18465]
Vps26 (129785869): vacuolar protein sorting-associated protein 26A/B [K18466]
Vps29 (129797753): vacuolar protein sorting-associated protein 29 [K18467]
Vps35 (129792375): vacuolar protein sorting-associated protein 35 [K18468]
Arp3 (129791753): actin-related protein 3 [K18584]
129797197: spartin [K19366]
Ist1 (129793400): vacuolar protein sorting-associated protein IST1 [K19476]
Smox (129792157): mothers against decapentaplegic homolog 3 [K23605]
WASp (129787427): neural Wiskott-Aldrich syndrome protein [K23612]

Name of this pathway: Endocytosis - Lutzomyia longipalpis
KEGG pathway lll04144
Class: Cellular Processes > Transport and catabolism

Endocytosis is a mechanism for cells to remove ligands, nutrients, and plasma membrane (PM) proteins, and lipids from the cell surface, bringing them into the cell interior. Transmembrane proteins entering through clathrin-dependent endocytosis (CDE) have sequences in their cytoplasmic domains that bind to the APs (adaptor-related protein complexes) and enable their rapid removal from the PM. In addition to APs and clathrin, there are numerous accessory proteins including dynamin. Depending on the various proteins that enter the endosome membrane, these cargoes are sorted to distinct destinations. Some cargoes, such as nutrient receptors, are recycled back to the PM. Ubiquitylated membrane proteins, such as activated growth-factor receptors, are sorted into intraluminal vesicles and eventually end up in the lysosome lumen via multivesicular endosomes (MVEs). There are distinct mechanisms of clathrin-independent endocytosis (CIE) depending upon the cargo and the cell type.
